Protein lipoylation via endogenous pathway in Algoriphagus kandeliae

Class: Protein modification. Proteins placed by automatic annotation (unreviewed entries).

Sub-pathway: protein N(6)-(lipoyl)lysine from octanoyl-[acyl-carrier-protein]
Step 1 of 2: lipoyl(octanoyl) transferase (EC 2.3.1.181). Genes: lipB (E4S40_16655, A0A4Y9QIX8)
  octanoyl-[ACP] + L-lysyl-[protein] = N(6)-octanoyl-L-lysyl-[protein] + holo-[ACP] + H(+) [RHEA:17665]
Step 2 of 2: lipoyl synthase (EC 2.8.1.8). Genes: lipA (E4S40_08270, A0A4Y9QWB7)
  [[Fe-S] cluster scaffold protein carrying a second [4Fe-4S](2+) cluster] + N(6)-octanoyl-L-lysyl-[protein] + 2 oxidized [2Fe-2S]-[ferredoxin] + 2 S-adenosyl-L-methionine + 4 H(+) = [[Fe-S] cluster scaffold protein] + N(6)-[(R)-dihydrolipoyl]-L-lysyl-[protein] + 4 Fe(3+) + 2 hydrogen sulfide + 2 5'-deoxyadenosine + 2 L-methionine + 2 reduced [2Fe-2S]-[ferredoxin] [RHEA:16585]
